Organism: Salipiger abyssi JLT2014, genome GCF_001975705.1 (Alphaproteobacteria); 16 of 23 orthologous groups of one pathway present.

- AroG2, 3-deoxy-D-arabino-heptulosonate 7-phosphate (DAHP) synthase (COG3200; EC 2.5.1.54): Ga0080574_RS21865 (WP_076706096.1, 457 aa)
- AroB, 3-dehydroquinate synthetase (COG0337; EC 4.2.3.4): Ga0080574_RS21030 (WP_076704084.1, 370 aa)
- AroQ, 3-dehydroquinate dehydratase (COG0757; EC 4.2.1.10): Ga0080574_RS21980 (WP_076704627.1, 147 aa)
- AroE, Shikimate 5-dehydrogenase (COG0169; EC 1.1.1.25): Ga0080574_RS00705 (WP_076694174.1, 267 aa), Ga0080574_RS11635 (WP_076699101.1, 277 aa), Ga0080574_RS14630 (WP_237219259.1, 298 aa), Ga0080574_RS16540 (WP_237219272.1, 274 aa)
- AroK, Shikimate kinase (COG0703; EC 2.7.1.71): Ga0080574_RS21025 (WP_076704082.1, 189 aa)
- AroA, 5-enolpyruvylshikimate-3-phosphate synthase (COG0128; EC 2.5.1.19): Ga0080574_RS23960 (WP_076705555.1, 448 aa)
- AroC, Chorismate synthase (COG0082; EC 4.2.3.5): Ga0080574_RS08040 (WP_076696833.1, 366 aa)
- PheA, Chorismate mutase (COG1605; EC 5.4.99.5): Ga0080574_RS13480 (WP_076700019.1, 109 aa), Ga0080574_RS14785 (WP_076700916.1, 98 aa)
- PheA2, Prephenate dehydratase (COG0077; EC 4.2.1.51): Ga0080574_RS16250 (WP_076702014.1, 277 aa)
- TyrA, Prephenate dehydrogenase (COG0287; EC 1.3.1.12): Ga0080574_RS12075 (WP_076699349.1, 303 aa)
- TrpE, Anthranilate/para-aminobenzoate synthases component I (COG0147): Ga0080574_RS16800 (WP_156876387.1, 384 aa), Ga0080574_RS21735 (WP_076704495.1, 504 aa)
- PabA, Anthranilate/para-aminobenzoate synthase component II (glutamine amidotransferase) (COG0512): Ga0080574_RS21560 (WP_076706094.1, 193 aa)
- TrpD, Anthranilate phosphoribosyltransferase glycosyltransferase domain (COG0547; EC 2.4.2.18): Ga0080574_RS05960 (WP_076696059.1, 319 aa), Ga0080574_RS21555 (WP_076704375.1, 340 aa)
- TrpC, Indole-3-glycerol phosphate synthase (COG0134; EC 4.1.1.48): Ga0080574_RS21545 (WP_076704370.1, 267 aa)
- TrpA, Tryptophan synthase alpha chain (COG0159; EC 4.2.1.20): Ga0080574_RS18915 (WP_076703269.1, 263 aa)
- TrpB, Tryptophan synthase beta chain (COG0133; EC 4.2.1.20): Ga0080574_RS05420 (WP_076695849.1, 408 aa)
Not found in this genome: AroGA (COG2876), AroG1 (COG0722), AroD (COG0710), AroK2 (COG1685), AroH (COG4401), TrpF (COG0135), TrpB2 (COG1350)

Pathway or system: Aromatic amino acid biosynthesis.
